Ralstonia solanacearum SL3755
=============================

Carbohydrate-active enzymes of this genome, by CAZy family (locus or protein name [GenBank protein]).
Taxonomy ID: 305
Lineage: cellular organisms; Bacteria; Pseudomonadati; Pseudomonadota; Betaproteobacteria; Burkholderiales; Burkholderiaceae; Ralstonia; species complex; Ralstonia solanacearum
Glycoside Hydrolases (GH) in 46 proteins; GlycosylTransferases (GT) in 35 proteins; Polysaccharide Lyases (PL) in 2 proteins; Carbohydrate Esterases (CE) in 6 proteins; Carbohydrate-Binding Modules (CBM) in 12 proteins

GH3 (2): CJO89_11805 [AXW38907.1]; CJO89_13625 [AXW39206.1]
GH5 (2): endoglucanase, partial (fragment) [ART33523.1]; CJO89_18140 [AXW40208.1]
GH6+CBM2 (1): CJO89_20025 [AXW40529.1]
GH13 (2): CJO89_18515 (TreY) [AXW40267.1]; CJO89_18540 (TreS) [AXW40272.1]
GH15 (1): CJO89_09480 [AXW38513.1]
GH18+CBM5 (1): CJO89_18715 [AXW40302.1]
GH23 (6): CJO89_13930 [AXW39261.1]; CJO89_12265 [AXW38990.1]; CJO89_17155 [AXW40117.1]; CJO89_05745 [AXW37847.1]; CJO89_03365 [AXW39944.1]; CJO89_07965 [AXW38246.1]
GH23+CBM50 (1): CJO89_07710 [AXW38200.1]
GH24 (2): CJO89_01320 [AXW37051.1]; CJO89_12990 [AXW40052.1]
GH28 (3): CJO89_21350 [AXW40761.1]; CJO89_08780 [AXW38391.1]; CJO89_21590 [AXW41552.1]
GH31 (1): CJO89_11715 [AXW38895.1]
GH32 (1): CJO89_23750 [AXW41174.1]
GH37 (1): CJO89_18725 [AXW40304.1]
GH73 (1): CJO89_19095 [AXW40368.1]
GH77 (1): CJO89_18520 (MalQ) [AXW40268.1]
GH102 (1): CJO89_03035 [AXW37346.1]
GH103 (2): CJO89_12485 (MltB) [AXW39030.1]; CJO89_23515 [AXW41135.1]
GH135 (1): CJO89_17720 [AXW40139.1]
GH166+CE21 (2): CJO89_05820 [AXW37861.1]; CJO89_01595 [AXW37095.1]
GH186 (3): CJO89_01990 [AXW37164.1]; CJO89_02870 (MdoG) [AXW37317.1]; CJO89_18650 [AXW40292.1]
GH191 (1): CJO89_05975 [AXW37892.1]
GHnc (4): CJO89_21390 [AXW40769.1]; CJO89_23655 [AXW41162.1]; CJO89_02925 [AXW37327.1]; CJO89_08910 [AXW38413.1]
GHnc+GH13 (1): CJO89_18545 [AXW40273.1]
GT2 (10): CJO89_14050 [AXW39280.1]; CJO89_19180 [AXW41518.1]; CJO89_10215 [AXW38638.1]; CJO89_19290 [AXW40404.1]; CJO89_15370 [AXW39507.1]; CJO89_02865 [AXW37316.1]; CJO89_18780 (PgaC) [AXW40313.1]; CJO89_06195 [AXW37931.1]; CJO89_14045 [AXW39279.1]; CJO89_06180 [AXW37929.1]
GT4 (6): CJO89_22325 [AXW40923.1]; CJO89_20305 [AXW40577.1]; CJO89_06825 [AXW39974.1]; CJO89_22305 [AXW40919.1]; CJO89_20310 (fragment) [AXW40578.1]; CJO89_05845 [AXW37866.1]
GT5 (1): CJO89_18550 [AXW40274.1]
GT9 (3): CJO89_14680 (WaaF) [AXW39390.1]; CJO89_14025 (WaaC) [AXW39275.1]; CJO89_20300 (WaaC) [AXW40576.1]
GT19 (1): CJO89_09690 [AXW38547.1]
GT20 (2): CJO89_22790 (OtsA) [AXW41009.1]; CJO89_20825 (OtsA) [AXW40667.1]
GT28 (1): CJO89_03215 (MurG) [AXW37377.1]
GT30 (1): CJO89_14020 [AXW39274.1]
GT32 (1): CJO89_19295 [AXW40405.1]
GT51 (2): CJO89_02440 [AXW37239.1]; CJO89_03565 (MtgA) [AXW37441.1]
GT83 (2): CJO89_23280 [AXW41578.1]; CJO89_10200 [AXW38635.1]
GT119 (2): CJO89_03210 (FtsW) [AXW37376.1]; CJO89_17285 [AXW39842.1]
GT121 (2): CJO89_06175 [AXW37928.1]; CJO89_14710 [AXW39396.1]
GT130 (1): CJO89_10325 [AXW38657.1]
PL3 (1): CJO89_03570 [AXW37442.1]
PLnc (1): CJO89_22310 [AXW40920.1]
CE4 (1): CJO89_06640 [AXW38011.1]
CE4+GH153 (1): CJO89_18775 (PgaB) [AXW40312.1]
CE8 (1): CJO89_18060 [AXW40196.1]
CE11 (1): CJO89_03250 [AXW37384.1]
CBM32 (1): CJO89_18735 [AXW40306.1]
CBM48+GH13 (3): CJO89_18525 (TreZ) [AXW40269.1]; CJO89_18535 [AXW40271.1]; CJO89_18530 (GlgX) [AXW40270.1]
CBM50 (4): CJO89_10805 [AXW38741.1]; CJO89_06500 [AXW37987.1]; CJO89_11755 [AXW38902.1]; CJO89_17255 [AXW39836.1]
CBM63 (1): CJO89_13390 [AXW39162.1]